FAD biosynthesis in Clostridium tarantellae

Class: Cofactor biosynthesis. Proteins placed by automatic annotation (unreviewed entries).

Sub-pathway: FAD from FMN
Step 1 of 1: FAD synthase (EC 2.7.7.2); riboflavin kinase (EC 2.7.1.26). Genes: GBZ86_01380 (A0A6I1MQ55)
  FMN + ATP + H(+) = FAD + diphosphate [RHEA:17237]
  riboflavin + ATP = FMN + ADP + H(+) [RHEA:14357]
